Organism: Gemmata obscuriglobus DSM 5831, genome GCF_003149495.1 (Planctomycetota); 4 of 24 orthologous groups of one pathway present.

- CysG, Uroporphyrinogen-III C-methyltransferase (COG0007; EC 2.1.1.107): C1280_RS14275 (WP_010044899.1, 513 aa), C1280_RS15750 (WP_010047231.1, 260 aa)
- PduO, Cob(II)alamin adenosyltransferase (COG2096; EC 2.5.1.17): C1280_RS01020 (WP_010048067.1, 192 aa)
- SirB, Sirohydrochlorin ferrochelatase (COG2138; EC 4.99.1.3): C1280_RS25540 (WP_010041782.1, 124 aa)
- CobT, NaMN:DMB phosphoribosyltransferase (COG2038; EC 2.4.2.21): C1280_RS25685 (WP_010046540.1, 735 aa)
Not found in this genome: CobF (COG2243), CobJ (COG1010), CobM (COG2875), CobK (COG2099), CobL (COG2241), CobL (COG2242), CobH (COG2082), CobB (COG1797), CobN (COG1429), CobT2 (COG4547), BtuR (COG2109), CobQ (COG1492), CbiB (COG1270), CobY (COG2266), CobU (COG2087), CobS (COG0368), CbiK (COG4822), CbiG (COG2073), CbiD (COG1903), CbiZ (COG1865)

Pathway or system: Cobalamine/B12 biosynthesis.
